Photosynthesis > calvin cycle > ribulose-1,5-bisphosphat carboxylase/oxygenase (RuBisCo) activity > RuBisCo assembly > auxiliary co-chaperone (CPN10)
Amborella trichopoda, MapMan bin assignment (PLAZA 5.0)

Identifier: 1.2.1.2.3
Parent bin: Photosynthesis > calvin cycle > ribulose-1,5-bisphosphat carboxylase/oxygenase (RuBisCo) activity > RuBisCo assembly

Genes assigned to this bin (1):
- ATR0665G403
